Organism: Prosthecobacter debontii. Proteins placed by automatic annotation (unreviewed entries).

Sub-pathway: dimethylallyl diphosphate from (2E)-4-hydroxy-3-methylbutenyl diphosphate
Step 1 of 1: 4-hydroxy-3-methylbut-2-enyl diphosphate reductase (EC 1.17.7.4). Genes: ispH (SAMN02745166_01657, A0A1T4XKH0)
  isopentenyl diphosphate + 2 oxidized [2Fe-2S]-[ferredoxin] + H2O = (2E)-4-hydroxy-3-methylbut-2-enyl diphosphate + 2 reduced [2Fe-2S]-[ferredoxin] + 2 H(+) [RHEA:24488]
  dimethylallyl diphosphate + 2 oxidized [2Fe-2S]-[ferredoxin] + H2O = (2E)-4-hydroxy-3-methylbut-2-enyl diphosphate + 2 reduced [2Fe-2S]-[ferredoxin] + 2 H(+) [RHEA:24825]

Pathway: dimethylallyl diphosphate biosynthesis (isoprenoid biosynthesis) in Prosthecobacter debontii.
